A KEGG organism pathway
Organism: Eriocheir sinensis (Chinese mitten crab) (Eukaryotes > Animals > other Arthropods > Crustaceans)
Genes are placed on KEGG's reference pathway by orthology. The organism may not use every step.

[Reactions]
- Phenylpyruvate <=> L-Phenylalanine. L-Phenylalanine + 2-Oxoglutarate <=> Phenylpyruvate + L-Glutamate (R00694, EC 2.6.1.1, 2.6.1.5). Catalysed by tyrosine aminotransferase: 126994668; aspartate aminotransferase, cytoplasmic: 126980876, 126993081; aspartate aminotransferase, mitochondrial: Got2 (126995561).
- 3-(4-Hydroxyphenyl)pyruvate <=> L-Tyrosine. L-Tyrosine + 2-Oxoglutarate <=> 3-(4-Hydroxyphenyl)pyruvate + L-Glutamate (R00734, EC 2.6.1.1, 2.6.1.5). Catalysed by tyrosine aminotransferase: 126994668; aspartate aminotransferase, cytoplasmic: 126980876, 126993081; aspartate aminotransferase, mitochondrial: Got2.
- L-Phenylalanine => L-Tyrosine. Tetrahydrobiopterin + L-Phenylalanine + Oxygen <=> Dihydrobiopterin + L-Tyrosine + H2O (R01795, EC 1.14.16.1). Catalysed by phenylalanine-4-hydroxylase: 127009237.

Name of this pathway: Phenylalanine, tyrosine and tryptophan biosynthesis - Eriocheir sinensis (Chinese mitten crab)
KEGG pathway esn00400
Class: Metabolism > Amino acid metabolism
